A KEGG organism pathway
Organism: Jeotgalibaca ciconiae (Prokaryotes > Bacteria > Bacilli > Jeotgalibaca)
Genes are placed on KEGG's reference pathway by orthology. The organism may not use every step.

[Reactions]
  L-Selenocysteine => L-Alanine + Hydrogen selenide. L-Selenocysteine + Reduced acceptor <=> Hydrogen selenide + L-Alanine + Acceptor (R03599, EC 4.4.1.16). Catalysed by cysteine desulfurase / selenocysteine lyase: EJN90_00220.
  L-Selenocysteine => L-Selenocystathionine. O-Phosphorylhomoserine + L-Selenocysteine <=> L-Selenocystathionine + Orthophosphate (R04944, EC 2.5.1.48). Catalysed by cystathionine gamma-synthase: EJN90_05850.
  L-Selenocystathionine => Selenohomocysteine. L-Selenocystathionine + H2O <=> Selenohomocysteine + Ammonia + Pyruvate (R04941, EC 4.4.1.13). Catalysed by cysteine-S-conjugate beta-lyase: EJN90_04390, EJN90_05855, EJN90_09175.
  Selenohomocysteine => L-Selenomethionine. Selenohomocysteine + 5-Methyltetrahydropteroyltri-L-glutamate <=> L-Selenomethionine + Tetrahydropteroyltri-L-glutamate (R09365, EC 2.1.1.14). Catalysed by 5-methyltetrahydropteroyltriglutamate--homocysteine methyltransferase: EJN90_09150.
  L-Selenomethionine => Selenomethionyl-tRNA(Met). ATP + L-Selenomethionine + tRNA(Met) <=> AMP + Diphosphate + Selenomethionyl-tRNA(Met) (R04773, EC 6.1.1.10). Catalysed by methionyl-tRNA synthetase: metG (EJN90_03830).
  L-Selenocysteine => L-Selenocystathionine. O-Succinyl-L-homoserine + L-Selenocysteine <=> L-Selenocystathionine + Succinate (R04946, EC 2.5.1.48). Catalysed by cystathionine gamma-synthase: EJN90_05850.
  Selenite => Hydrogen selenide. Hydrogen selenide + 3 NADP+ + 3 H2O <=> Selenite + 3 NADPH + 5 H+ (R03596, EC 1.8.1.9). Catalysed by thioredoxin reductase (NADPH): trxB (EJN90_08140).
  Methylselenic acid => Methaneselenol. 2 NADPH + 2 H+ + Methylselenic acid <=> 2 NADP+ + 2 H2O + Methaneselenol (R09372, EC 1.8.1.9). Catalysed by thioredoxin reductase (NADPH): trxB.

This pathway is Selenocompound metabolism - Jeotgalibaca ciconiae.
KEGG pathway jeh00450
Class: Metabolism > Metabolism of other amino acids
